Meiosis - yeast in Lachancea fermentati
Subsystem of ecModel_batch_improved (Yeast-Species-GEMs, ec_Lachancea_fermentati_GEM), a genome-scale metabolic model of Lachancea fermentati. It holds 5 reactions and 9 genes.

1. adenylate cyclase (r_0147), EC 4.6.1.1
   ATP → 3',5'-cyclic AMP + diphosphate  (cytoplasm)
   Genes: A0A1G4M7A5_LACFM

2. D-fructose transport (r_1134)
   D-fructose [extracellular] + H+ [extracellular] → D-fructose [cytoplasm] + H+ [cytoplasm]
   Genes: A0A1G4MC24_LACFM or A0A1G4MC24_LACFM or Lachancea_fermentati@Seq_2144 or Lachancea_fermentati@Seq_470 or A0A1G4MC24_LACFM or A0A1G4MBI6_LACFM

3. D-galactose transport (r_1135)
   D-galactose [extracellular] + H+ [extracellular] → D-galactose [cytoplasm] + H+ [cytoplasm]
   Genes: A0A1G4MJH5_LACFM or A0A1G4MC24_LACFM or A0A1G4MC24_LACFM or Lachancea_fermentati@Seq_2144 or Lachancea_fermentati@Seq_470 or A0A1G4MC24_LACFM or A0A1G4MBI6_LACFM

4. D-mannose transport (r_1139)
   D-mannose [extracellular] + H+ [extracellular] → D-mannose [cytoplasm] + H+ [cytoplasm]
   Genes: A0A1G4MC24_LACFM or A0A1G4MC24_LACFM or Lachancea_fermentati@Seq_2144 or Lachancea_fermentati@Seq_470 or A0A1G4MC24_LACFM or A0A1G4MBI6_LACFM

5. glucose transport (r_1166)
   D-glucose [extracellular] → D-glucose [cytoplasm]
   Genes: A0A1G4MJH5_LACFM or A0A1G4MC24_LACFM or A0A1G4MC24_LACFM or Lachancea_fermentati@Seq_2144 or A0A1G4M9Y0_LACFM or A0A1G4MGH3_LACFM or A0A1G4MF12_LACFM or Lachancea_fermentati@Seq_470 or A0A1G4MC24_LACFM or A0A1G4MBI6_LACFM